Amino acid metabolism > biosynthesis > shikimate family > tryptophan > tryptophan synthase heterodimer > subunit alpha
Triticum turgidum, MapMan bin assignment (PLAZA 5.0)

Identifier: 4.1.5.3.5.1
Parent bin: Amino acid metabolism > biosynthesis > shikimate family > tryptophan > tryptophan synthase heterodimer

Genes assigned to this bin (17):
TRITD5Bv1G217490 TRITD5Av1G219660 TRITD5Av1G219640 TRITD5Av1G219720 TRITD1Av1G225320 TRITD1Bv1G223090 TRITD3Av1G009910 TRITD3Bv1G010680 TRITD5Bv1G217360 TRITD5Av1G219650 TRITD4Av1G044550 TRITD5Bv1G217500 TRITD5Av1G219760 TRITD5Av1G219730 TRITD5Bv1G217380 TRITD4Bv1G126750 TRITD5Bv1G217390
